Proteoglycans in cancer - Mustela nigripes (black-footed ferret)
KEGG pathway mnp05205
Organism: Mustela nigripes (black-footed ferret) (Eukaryotes > Animals > Mammals > Carnivora)
Derived from the reference map by orthology, which does not show that the pathway is active here.
Class: Human Diseases > Cancer: overview

## Interactions and regulation (reference wiring, genes placed by orthology)
- Key: -> activation, -| inhibition, => induced expression, =| repressed expression, --- binding, -+- dissociation, ..> indirect effect, -/- lost interaction, ... state change.
- HPSE/HPSE2 ... SDC1
- SDC1 -> MAPK1/MAPK3/132008541 [ERK] (phosphorylation, indirect effect)
- MAPK1/MAPK3/132008541 [ERK] => MMP9; PLAU; PLAUR (indirect effect)
- MMP9 -| SDC1
- ERBB2 -> GRB2
- ERBB2 --- CD44
- CD44 -> VAV3/VAV1/VAV2
- CD44 --- Hyaluronic acid
- VAV3/VAV1/VAV2 -> RAC1
- GRB2 -> HRAS group (HRAS, KRAS, NRAS, RRAS, RRAS2, MRAS, 132027717 [HRAS], 132002077 [NRAS]) (indirect effect)
- HRAS group -> BRAF/RAF1/ARAF
- BRAF/RAF1/ARAF -> MAP2K1/MAP2K2 (phosphorylation)
- MAP2K1/MAP2K2 -> MAPK1/MAPK3/132008541 [ERK] (phosphorylation)
- SRC -> HCLS1/CTTN (phosphorylation)
- COL1A1/COL1A2 -> ITGA2/ITGB1
- VTN -> ITGAV/ITGB3
- VTN --- Heparan sulfate
- Heparan sulfate --- ITGA2/ITGB1
- SDC1 -> ITGAV/ITGB3
- CD44 --- CDC42/132000635 [CDC42]/132017383 [CDC42]; IQGAP1
- IQGAP1 -> MAPK1/MAPK3/132008541 [ERK]
- MAPK1/MAPK3/132008541 [ERK] phosphorylates ELK1 and ESR1
- ESR1 => CCND1
- ELK1 => CCND1
- CDC42/132000635 [CDC42]/132017383 [CDC42] -> PAK1
- PAK1 --- FLNA; TIAM1
- TIAM1 -> RAC1
- RAC1 ..> PAK1
- the complex of CDC42/132000635 [CDC42]/132017383 [CDC42] + IQGAP1 --- ACTG1/ACTB
- FN1 --- Heparan sulfate
- FN1 -> ITGAV/ITGB5
- Binding domain for HGF in heparin/heparan sulfate --- HGF
- HGF -> MET
- MET -> GAB1; GRB2
- BRAF/RAF1/ARAF -> MAPK1/MAPK3/132008541 [ERK] (phosphorylation, indirect effect)
- GAB1 -> PIK3CD group (PIK3CD, PIK3CB, PIK3CA, PIK3R3, PIK3R2, PIK3R1)
- PIK3CD group -> AKT1/AKT2/AKT3 (phosphorylation, indirect effect)
- CD44 -> TIAM1; ARHGEF1; ARHGEF12
- ARHGEF12 -> RHOA
- RHOA -> PLCE1
- PLCE1 ..> ITPR1/ITPR2/ITPR3
- ITPR1/ITPR2/ITPR3 -> CAMK2D group (CAMK2D, CAMK2B, CAMK2G, CAMK2A) (indirect effect)
- CAMK2D group phosphorylates FLNA
- ARHGEF1 --- RHOA
- RHOA --- ROCK1/ROCK2
- ROCK1/ROCK2 ..> ANK1/ANK2/ANK3
- ROCK1/ROCK2 -> GAB1; SLC9A1; PPP1CA group (PPP1CA, PPP1CB, PPP1CC, PPP1R12A, PPP1R12B, PPP1R12C) (phosphorylation)
- ANK1/ANK2/ANK3 --- TIAM1
- FN1 -> ITGA5/ITGB1; SDC2
- SDC2 -> EZR; RDX; MSN
- EZR -> ACTG1/ACTB
- MSN -> ACTG1/ACTB
- RDX -> ACTG1/ACTB
- SDC1 -> WNT1
- WNT1 -> FZD2 group (FZD2, FZD3, FZD4, FZD5, FZD8, FZD6, FZD7, FZD1, FZD10, FZD9, 132013078 [FZD9_10])
- FZD2 group -> CTNNB1 (indirect effect)
- CD44 --- ANK1/ANK2/ANK3
- ANK1/ANK2/ANK3 -> ITPR1/ITPR2/ITPR3
- CD44 --- NANOG; TWIST2/TWIST1
- NANOG --- the complex of DDX5 + DROSHA; STAT3
- FN1 --- Binding domain for FGF2 in heparin/heparan sulfate
- FN1 -> SDC4
- Binding domain for FGF2 in heparin/heparan sulfate --- FGF2
- FGF2 -> FGFR1
- FGFR1 -> FRS2; PLCG1/PLCG2
- PLCG1/PLCG2 -> PRKCA/PRKCB/PRKCG (indirect effect)
- FRS2 -> the complex of GRB2 + PTPN11 (indirect effect)
- the complex of GRB2 + PTPN11 -> SOS2/SOS1
- SOS2/SOS1 -> HRAS group
- HRAS group -> MAPK1/MAPK3/132008541 [ERK] (phosphorylation, indirect effect)
- ITGA5/ITGB1 -> SRC
- SRC -> PTK2
- SDC4 -> PRKCA; NUDT16L1; PXN; PTK2
- the complex of EGFR + CAV1/CAV2/CAV3 ..> CD63
- Binding domain for FGF2 in heparin/heparan sulfate --- HBEGF
- FGFR1 -> MAPK1/MAPK3/132008541 [ERK] (phosphorylation, indirect effect)
- HBEGF -> EGFR
- EGFR -> MAPK1/MAPK3/132008541 [ERK] (phosphorylation, indirect effect)
- GPC1 -> HBEGF; FGF2
- DCN --- IGF1; EGFR; the complex of TLR2 + TLR4; ERBB2/ERBB3/ERBB4; MET
- DCN -| TGFB1
- IGF1 --- IGF1R
- IGF1R -> PIK3CD group (phosphorylation)
- PIK3CD group -> PDPK1 (indirect effect)
- AKT1/AKT2/AKT3 -> MTOR (indirect effect)
- MTOR -> RPS6KB1/RPS6KB2 (phosphorylation)
- RPS6KB1/RPS6KB2 -> the complex of EIF4B + RPS6 group (RPS6, 132004247 [RP-S6e], 132010218 [RP-S6e], 132010247 [RP-S6e])
- PDPK1 -> RPS6KB1/RPS6KB2 (indirect effect)
- EGFR -> CASP3; MAPK1/MAPK3/132008541 [ERK] (indirect effect)
- MAPK1/MAPK3/132008541 [ERK] => CDKN1A (indirect effect)
- ERBB2/ERBB3/ERBB4 -| CTNNB1; MYC; HIF1A (indirect effect)
- MYC => TFAP4
- TFAP4 -| CDKN1A
- CTNNB1 => VEGFA
- HIF1A => VEGFA
- the complex of TLR2 + TLR4 => PDCD4; TNF; IL12B (indirect effect)
- MET --- CBL
- CBL -| MYC; CTNNB1; HIF1A (indirect effect)
- CBL => TIMP3; THBS1 (indirect effect)
- THBS1 -| MMP2; MMP9
- MMP2 -| VEGFA
- VEGFA -| KDR
- MMP9 -| VEGFA
- TIMP3 -| MMP2; MMP9
- Heparan sulfate --- WNT1 group (WNT1, WNT2B, WNT2, WNT3, WNT3A, WNT4, WNT5A, WNT5B, WNT6, WNT7A, WNT7B, WNT9B, WNT9A, WNT10A, WNT10B, WNT11, WNT16)
- WNT1 group -> FZD2 group
- GPC3 -> IGF2; WNT1 group
- IGF2 -> IGF1R
- IGF1R -> MAPK1/MAPK3/132008541 [ERK] (phosphorylation, indirect effect)
- SHH/IHH --- Heparan sulfate
- SHH/IHH -> GPC3
- SHH/IHH -+- PTCH1
- PTCH1 --- SMO
- LUM -> FASLG
- LUM -| MDM2; TGFB2
- FASLG -> FAS
- TGFB2 -> SMAD2 (phosphorylation, indirect effect)
- MDM2 -| TP53
- HSPG2 -> ITGA2/ITGB1; VEGFA
- HSPG2 ... HSPG2
- ITGA2/ITGB1 -> PTPN6; PRKACB/PRKACA
- PTPN6 -| KDR (dephosphorylation)
- PRKACB/PRKACA -> PTK2 (phosphorylation)
- PTK2 -> MAPK14 group (MAPK14, MAPK13, MAPK11, MAPK12)
- MAPK14 group -> HSPB2 (phosphorylation)
- VEGFA -> KDR
- Heparan sulfate --- VEGFA

## Genes
- WNT2B (132001300): wingless-type MMTV integration site family, member 2 [K00182]
- WNT2 (132014966): wingless-type MMTV integration site family, member 2 [K00182]
- WNT3 (132003761): wingless-type MMTV integration site family, member 3 [K00312]
- WNT3A (132027458): wingless-type MMTV integration site family, member 3 [K00312]
- WNT4 (132001736): wingless-type MMTV integration site family, member 4 [K00408]
- WNT5A (132011434): wingless-type MMTV integration site family, member 5 [K00444]
- WNT5B (132019984): wingless-type MMTV integration site family, member 5 [K00444]
- WNT6 (132012885): wingless-type MMTV integration site family, member 6 [K00445]
- WNT7A (132009901): wingless-type MMTV integration site family, member 7 [K00572]
- WNT7B (132019118): wingless-type MMTV integration site family, member 7 [K00572]
- PIK3CD (132001008): phosphatidylinositol 4,5-bisphosphate 3-kinase catalytic subunit delta isoform isoform X1 [K00922; EC 2.7.1.153]
- PIK3CB (132010495): LOW QUALITY PROTEIN: phosphatidylinositol 4,5-bisphosphate 3-kinase catalytic subunit beta isoform [K00922; EC 2.7.1.153]
- PIK3CA (132012033): phosphatidylinositol 4,5-bisphosphate 3-kinase catalytic subunit alpha isoform [K00922; EC 2.7.1.153]
- WNT9B (132004000): wingless-type MMTV integration site family, member 9 [K01064]
- WNT9A (132027456): wingless-type MMTV integration site family, member 9 [K01064]
- PLCG1 (132021927): 1-phosphatidylinositol 4,5-bisphosphate phosphodiesterase gamma-1 isoform X1 [K01116; EC 3.1.4.11]
- PLAU (132016523): urokinase-type plasminogen activator [K01348; EC 3.4.21.73]
- WNT10A (132013558): wingless-type MMTV integration site family, member 10 [K01357]
- WNT10B (132020687): wingless-type MMTV integration site family, member 10 [K01357]
- 132009244: procathepsin L-like [K01365; EC 3.4.22.15]
- 132009245: procathepsin L-like [K01365; EC 3.4.22.15]
- CTSV (132024742): cathepsin L2 [K01365; EC 3.4.22.15]
- CTSL (132025148): procathepsin L [K01365; EC 3.4.22.15]
- WNT11 (132011974): wingless-type MMTV integration site family, member 11 [K01384]
- MMP2 (132004844): 72 kDa type IV collagenase [K01398; EC 3.4.24.24]
- MMP9 (132021985): matrix metalloproteinase-9 isoform X1 [K01403; EC 3.4.24.35]
- WNT16 (132014957): wingless-type MMTV integration site family, member 16 [K01558]
- CTNNB1 (132011705): catenin beta-1 [K02105]
- CASP3 (132006389): caspase-3 [K02187; EC 3.4.22.56]
- FZD2 (132004445): frizzled-2 [K02235]
- FZD3 (132013527): frizzled-3 isoform X1 [K02329]
- FZD4 (132025302): frizzled-4 [K02354]
- FZD5 (132013501): frizzled-5 [K02375]
- FZD8 (132020212): frizzled-8 [K02375]
- FZD6 (132014222): frizzled-6 [K02376]
- FZD7 (132013459): frizzled-7 [K02432]
- FZD1 (132015961): frizzled-1 [K02432]
- PIK3R3 (132000809): phosphatidylinositol 3-kinase regulatory subunit gamma isoform X1 [K02649]
- PIK3R2 (132011173): phosphatidylinositol 3-kinase regulatory subunit beta [K02649]
- PIK3R1 (132028693): phosphatidylinositol 3-kinase regulatory subunit alpha isoform X1 [K02649]
- PRKCA (132003742): protein kinase C alpha type [K02677; EC 2.7.11.13]
- HRAS (132016391): GTPase HRas isoform X1 [K02833]
- 132027717: LOW QUALITY PROTEIN: ras protein let-60-like [K02833]
- 132013078: frizzled-9-like [K02842]
- FZD10 (132023788): frizzled-10 [K02842]
- FZD9 (132027162): frizzled-9 [K02842]
- 132004247: small ribosomal subunit protein eS6-like [K02991]
- 132010218: small ribosomal subunit protein eS6-like [K02991]
- 132010247: small ribosomal subunit protein eS6-like [K02991]
- RPS6 (132024707): small ribosomal subunit protein eS6 [K02991]
- SOS2 (131999927): son of sevenless homolog 2 isoform X1 [K03099]
- SOS1 (132021307): son of sevenless homolog 1 isoform X1 [K03099]
- TNF (132017188): tumor necrosis factor isoform X1 [K03156]
- WNT1 (132020688): wingless-type MMTV integration site family, member 1 [K03209]
- EIF4B (132019717): eukaryotic translation initiation factor 4B isoform X1 [K03258]
- DROSHA (132028224): ribonuclease 3 isoform X1 [K03685; EC 3.1.26.3]
- PLAUR (132004790): urokinase plasminogen activator surface receptor isoform X1 [K03985]
- PRKACB (132001064): cAMP-dependent protein kinase catalytic subunit beta isoform X1 [K04345; EC 2.7.11.11]
- PRKACA (132011072): cAMP-dependent protein kinase catalytic subunit alpha [K04345; EC 2.7.11.11]
- EGFR (132016105): epidermal growth factor receptor [K04361; EC 2.7.10.1]
- FGFR1 (132006317): fibroblast growth factor receptor 1 isoform X1 [K04362; EC 2.7.10.1]
- GRB2 (132003151): growth factor receptor-bound protein 2 [K04364]
- BRAF (132015636): serine/threonine-protein kinase B-raf [K04365; EC 2.7.11.1]
- RAF1 (132011570): RAF proto-oncogene serine/threonine-protein kinase isoform X1 [K04366; EC 2.7.11.1]
- MAP2K1 (131999543): dual specificity mitogen-activated protein kinase kinase 1 [K04368; EC 2.7.12.2]
- MAP2K2 (132010799): dual specificity mitogen-activated protein kinase kinase 2 isoform X1 [K04369; EC 2.7.12.2]
- 132008541: mitogen-activated protein kinase 1-like [K04371; EC 2.7.11.24]
- MAPK1 (132023779): mitogen-activated protein kinase 1 [K04371; EC 2.7.11.24]
- MAPK3 (132026755): mitogen-activated protein kinase 3 [K04371; EC 2.7.11.24]
- ELK1 (132007431): ETS domain-containing protein Elk-1 [K04375]
- MYC (132014301): myc proto-oncogene protein isoform X1 [K04377]
- FASLG (132026045): tumor necrosis factor ligand superfamily member 6 [K04389]
- FAS (132016209): tumor necrosis factor receptor superfamily member 6 [K04390]
- RAC1 (132026481): ras-related C3 botulinum toxin substrate 1 isoform X1 [K04392]
- 132000635: cell division control protein 42 homolog [K04393]
- CDC42 (132001733): cell division control protein 42 homolog isoform X1 [K04393]
- 132017383: cell division control protein 42 homolog [K04393]
- PAK1 (132024667): serine/threonine-protein kinase PAK 1 [K04409; EC 2.7.11.1]
- FLNA (132006882): filamin-A isoform X1 [K04437]
- MAPK14 (132017920): mitogen-activated protein kinase 14 isoform X1 [K04441; EC 2.7.11.24]
- MAPK13 (132017921): mitogen-activated protein kinase 13 isoform X1 [K04441; EC 2.7.11.24]
- MAPK11 (132019083): mitogen-activated protein kinase 11 [K04441; EC 2.7.11.24]
- MAPK12 (132019085): mitogen-activated protein kinase 12 isoform X1 [K04441; EC 2.7.11.24]
- TP53 (132003790): cellular tumor antigen p53 isoform X1 [K04451]
- AKT1 (132000311): RAC-alpha serine/threonine-protein kinase [K04456; EC 2.7.11.1]
- AKT2 (132005674): RAC-beta serine/threonine-protein kinase isoform X1 [K04456; EC 2.7.11.1]
- AKT3 (132025379): RAC-gamma serine/threonine-protein kinase [K04456; EC 2.7.11.1]
- SMAD2 (132023610): mothers against decapentaplegic homolog 2 [K04500]
- CCND1 (132017399): G1/S-specific cyclin-D1 isoform X1 [K04503]
- RHOA (132011318): transforming protein RhoA [K04513]
- ROCK1 (132023518): rho-associated protein kinase 1 isoform X1 [K04514; EC 2.7.11.39]
- CAMK2D (132002521): calcium/calmodulin-dependent protein kinase type II subunit delta isoform X1 [K04515; EC 2.7.11.17]
- CAMK2B (132016071): calcium/calmodulin-dependent protein kinase type II subunit beta isoform X1 [K04515; EC 2.7.11.17]
- CAMK2G (132016520): calcium/calmodulin-dependent protein kinase type II subunit gamma isoform X1 [K04515; EC 2.7.11.17]
- CAMK2A (132028323): calcium/calmodulin-dependent protein kinase type II subunit alpha isoform X1 [K04515; EC 2.7.11.17]
- DCN (132019369): decorin [K04660]
- RPS6KB1 (132004290): ribosomal protein S6 kinase beta-1 isoform X1 [K04688; EC 2.7.11.1]
- RPS6KB2 (132017832): ribosomal protein S6 kinase beta-2 isoform X1 [K04688; EC 2.7.11.1]
- STAT3 (132004114): signal transducer and activator of transcription 3 [K04692]
- CBL (132026971): E3 ubiquitin-protein ligase CBL [K04707; EC 2.3.2.27]
- ITPR1 (132011514): inositol 1,4,5-trisphosphate receptor type 1 [K04958]
- ITPR2 (132019550): inositol 1,4,5-trisphosphate receptor type 2 isoform X1 [K04959]
- ITPR3 (132017890): inositol 1,4,5-trisphosphate receptor type 3 isoform X1 [K04960]
- ERBB2 (132003912): receptor tyrosine-protein kinase erbB-2 [K05083; EC 2.7.10.1]
- ERBB3 (132019789): receptor tyrosine-protein kinase erbB-3 [K05084; EC 2.7.10.1]
- ERBB4 (132014436): receptor tyrosine-protein kinase erbB-4 [K05085; EC 2.7.10.1]
- IGF1R (131999088): insulin-like growth factor 1 receptor [K05087; EC 2.7.10.1]
- KDR (132006391): vascular endothelial growth factor receptor 2 [K05098; EC 2.7.10.1]
- MET (132015770): hepatocyte growth factor receptor [K05099; EC 2.7.10.1]
- IL12B (132027813): interleukin-12 subunit beta [K05425]
- VEGFA (132018637): vascular endothelial growth factor A, long form [K05448]
- IGF1 (132019316): insulin-like growth factor I isoform X1 [K05459]
- HGF (132015990): hepatocyte growth factor isoform X1 [K05460]
- ACTG1 (132003745): actin, cytoplasmic 2 [K05692]
- ACTB (132026463): actin, cytoplasmic 1 [K05692]
- PTPN6 (132019902): tyrosine-protein phosphatase non-receptor type 6 [K05697; EC 3.1.3.48]
- SRC (132021907): proto-oncogene tyrosine-protein kinase Src isoform X1 [K05704; EC 2.7.10.2]
- FN1 (132013520): fibronectin isoform X1 [K05717]
- ITGB1 (132020196): integrin beta-1 [K05719]
- PTK2 (132014328): focal adhesion kinase 1 isoform X1 [K05725; EC 2.7.10.2]
- VAV3 (132001226): guanine nucleotide exchange factor VAV3 isoform X1 [K05730]
- VAV1 (132010871): proto-oncogene vav isoform X1 [K05730]
- VAV2 (132024270): guanine nucleotide exchange factor VAV2 isoform X1 [K05730]
- TIAM1 (132012341): rho guanine nucleotide exchange factor TIAM1 isoform X1 [K05731]
- SLC9A1 (132001864): sodium/hydrogen exchanger 1 [K05742]
- PXN (132023227): paxillin isoform X1 [K05760]
- RDX (132028605): radixin [K05762]
- MSN (132006703): moesin [K05763]
- PLCG2 (132005665): 1-phosphatidylinositol 4,5-bisphosphate phosphodiesterase gamma-2 [K05859; EC 3.1.4.11]
- PLCE1 (132016639): 1-phosphatidylinositol 4,5-bisphosphate phosphodiesterase epsilon-1 isoform X1 [K05860; EC 3.1.4.11]
- HCLS1 (132011844): hematopoietic lineage cell-specific protein [K06106]
- CTTN (132017251): src substrate cortactin isoform X1 [K06106]
- PTCH1 (132024752): protein patched homolog 1 isoform X1 [K06225]
- SMO (132015717): protein smoothened isoform X1 [K06226]
- COL1A1 (132003979): collagen alpha-1(I) chain [K06236]
- COL1A2 (132015941): collagen alpha-2(I) chain [K06236]
- VTN (132003652): vitronectin [K06251]
- HSPG2 (132001731): basement membrane-specific heparan sulfate proteoglycan core protein [K06255]
- CD44 (132021434): CD44 antigen isoform X1 [K06256]
- SDC1 (132021159): syndecan-1 [K06257]
- PPP1CA (132017911): serine/threonine-protein phosphatase PP1-alpha catalytic subunit [K06269; EC 3.1.3.16]
- PPP1CB (132021249): serine/threonine-protein phosphatase PP1-beta catalytic subunit [K06269; EC 3.1.3.16]
- PPP1CC (132023151): serine/threonine-protein phosphatase PP1-gamma catalytic subunit [K06269; EC 3.1.3.16]
- PPP1R12A (132019394): protein phosphatase 1 regulatory subunit 12A isoform X1 [K06270]
- PDPK1 (132027002): 3-phosphoinositide-dependent protein kinase 1 isoform X1 [K06276; EC 2.7.11.1]
- CAV1 (132015771): caveolin 1 [K06278]
- ITGA2 (132028299): integrin alpha-2 [K06481]
- ITGA5 (132019757): integrin alpha-5 isoform X1 [K06484]
- ITGAV (132013895): integrin alpha-V [K06487]
- ITGB3 (132004398): integrin beta-3 [K06493]
- CD63 (132019770): CD63 antigen [K06497]
- ITGB5 (132011872): integrin beta-5 isoform X1 [K06588]
- CDKN1A (132018107): cyclin-dependent kinase inhibitor 1 [K06625]
- MDM2 (132019435): E3 ubiquitin-protein ligase Mdm2 isoform X1 [K06643; EC 2.3.2.27]
- MTOR (132001170): serine/threonine-protein kinase mTOR [K07203; EC 2.7.11.1]
- PTPN11 (132023174): tyrosine-protein phosphatase non-receptor type 11 isoform X1 [K07293; EC 3.1.3.48]
- ARHGEF12 (132026896): rho guanine nucleotide exchange factor 12 isoform X1 [K07532]
- KRAS (132019561): GTPase KRas isoform X1 [K07827]
- NRAS (132001334): GTPase NRas [K07828]
- 132002077: LOW QUALITY PROTEIN: GTPase NRas-like [K07828]
- RRAS (132005677): ras-related protein R-Ras isoform X1 [K07829]
- RRAS2 (132022713): ras-related protein R-Ras2 isoform X1 [K07830]
- MRAS (132011827): ras-related protein M-Ras [K07831]
- HPSE (132007887): heparanase [K07964; EC 3.2.1.166]
- HPSE2 (132016470): heparanase 2 [K07965; EC 3.2.1.-]
- EZR (132018429): ezrin isoform X1 [K08007]
- GPC1 (132013704): glypican 1 [K08107]
- GPC3 (132007324): glypican 3 [K08109]
- LUM (132020522): lumican [K08122]
- HIF1A (132000011): hypoxia-inducible factor 1-alpha [K08268]
- HBEGF (132028585): proheparin-binding EGF-like growth factor [K08523]
- ESR1 (132018399): estrogen receptor [K08550]
- ARAF (132007524): serine/threonine-protein kinase A-Raf isoform X1 [K08845; EC 2.7.11.1]
- TWIST2 (132012941): twist-related protein 2 [K09069]
- TWIST1 (132015038): twist-related protein 1 [K09069]
- TFAP4 (132026952): transcription factor AP-4 isoform X1 [K09108]
- ANK2 (132002386): ankyrin-2 isoform X1 [K09255]
- ANK3 (132016239): ankyrin-3 isoform X1 [K09259]
- HOXD10 (132013856): homeobox protein Hox-D10 [K09295]
- HSPB2 (132028380): heat shock protein beta-2 [K09543]
- GAB1 (131999865): GRB2-associated-binding protein 1 [K09593]
- TLR2 (132000985): toll-like receptor 2 [K10159]
- TLR4 (132024470): toll-like receptor 4 isoform X1 [K10160]
- NANOG (132020806): homeobox protein NANOG [K10164]
- ANK1 (132006626): ankyrin-1 isoform X1 [K10380]
- SHH (132015525): sonic hedgehog [K11988]
- IHH (132013562): indian hedgehog [K11989]
- PPP1R12B (132025613): protein phosphatase 1 regulatory subunit 12B isoform X1 [K12329]
- ARHGEF1 (132004999): rho guanine nucleotide exchange factor 1 isoform X1 [K12330]
- FRS2 (132019426): fibroblast growth factor receptor substrate 2 [K12461]
- DDX5 (132003987): probable ATP-dependent RNA helicase DDX5 [K12823; EC 5.6.2.7]
- CAV2 (132015772): caveolin 2 [K12958]
- CAV3 (132009876): caveolin 3 [K12959]
- TGFB1 (132005078): transforming growth factor beta-1 proprotein isoform X1 [K13375]
- TGFB2 (132025704): transforming growth factor beta-2 proprotein isoform X1 [K13376]
- IGF2 (132016801): insulin-like growth factor II [K13769]
- SDC2 (132014186): syndecan-2 [K16336]
- SDC4 (132021966): syndecan 4 [K16338]
- IQGAP1 (131999019): ras GTPase-activating-like protein IQGAP1 [K16848]
- THBS1 (131999619): thrombospondin-1 [K16857]
- PDCD4 (132016776): programmed cell death protein 4 [K16865]
- TIMP3 (132019281): metalloproteinase inhibitor 3 [K16866]
- NUDT16L1 (132026942): NUDT16-like protein 1 [K16867]
- ROCK2 (132021141): rho-associated protein kinase 2 [K17388; EC 2.7.11.39]
- PPP1R12C (132005432): protein phosphatase 1 regulatory subunit 12C isoform X1 [K17457]
- FGF2 (132028444): LOW QUALITY PROTEIN: fibroblast growth factor 2 [K18497]
- PRKCB (132026832): protein kinase C beta type isoform X1 [K19662; EC 2.7.11.13]
- PRKCG (132004993): protein kinase C gamma type [K19663; EC 2.7.11.13]
